# Cep104
Organism: Mus musculus (translated from human by orthology)
Identifier: Q80V31
Protein name: Centrosomal protein of 104 kDa

Regulation collected from pathway and interaction resources:
Smarca4 (SWI/SNF-related matrix-associated actin-dependent regulator of chromatin subfamily A member 4) regulates transcription of Cep104 [PAZAR; PMID 19505939]